Am_c (haecon-GEM): genome-scale metabolic model of Haemonchus contortus

The model has 550 reactions, 574 metabolites and 339 genes. Metabolites by compartment: cytosol 307, extracellular 119, mitochondria 85, endoplasmic reticulum 34, nucleus 15, peroxisome 12, lysosome 1, inner mitochondria 1.

Subsystems (reactions, genes):
- Extracellular transport: 114, 30
- Exchange/demand reactions: 109, 0
- Mitochondrial transport: 46, 23
- Retinol metabolism: 36, 17
- Aminoacyl-tRNA biosynthesis: 20, 20
- Vitamin D metabolism: 16, 5
- Nucleotide metabolism: 15, 54
- Vitamin E metabolism: 15, 19
- Endoplasmic reticular transport: 14, 0
- Nuclear transport: 13, 23
- Fatty acid biosynthesis (even-chain): 12, 4
- Glycerophospholipid metabolism: 11, 19
- Purine metabolism: 10, 21
- Pyrimidine metabolism: 8, 8
- Peroxisomal transport: 8, 0
- Oxidative phosphorylation: 6, 38
- Porphyrin metabolism: 6, 2
- Artificial reactions: 6, 0
- Glycolysis / Gluconeogenesis: 4, 7
- Pentose phosphate pathway: 4, 4
- Cysteine and methionine metabolism: 4, 1
- Miscellaneous: 4, 3
- Carnitine shuttle (cytosolic): 4, 1
- Acylglycerides metabolism: 4, 14
- Nicotinate and nicotinamide metabolism: 4, 2
- Tricarboxylic acid cycle and glyoxylate/dicarboxylate metabolism: 3, 10
- Sphingolipid metabolism: 3, 4
- Ether lipid metabolism: 3, 5
- Bile acid biosynthesis: 3, 6
- Vitamin B12 metabolism: 3, 2
- Fatty acid oxidation: 3, 4
- Alanine, aspartate and glutamate metabolism: 2, 1
- Arginine and proline metabolism: 2, 3
- Glycine, serine and threonine metabolism: 2, 3
- Tyrosine metabolism: 2, 1
- Valine, leucine, and isoleucine metabolism: 2, 2
- Phenylalanine, tyrosine and tryptophan biosynthesis: 2, 3
- ROS detoxification: 2, 3
- Fatty acid biosynthesis: 2, 2
- Lipoic acid metabolism: 2, 2
- Carnitine shuttle (peroxisomal): 2, 1
- Glycerolipid metabolism: 2, 3
- Ascorbate and aldarate metabolism: 2, 0
- Intracellular transport: 2, 2
- Vitamin A metabolism: 2, 0
- Protein assembly: 1, 0
- Cholesterol biosynthesis 2: 1, 1
- Serotonin and melatonin biosynthesis: 1, 0
- Pool reactions: 1, 2
- Ubiquinone synthesis: 1, 0
- Steroid metabolism: 1, 1
- Tryptophan metabolism: 1, 0
- Phenylalanine metabolism: 1, 0
- Histidine metabolism: 1, 0
- Lysine metabolism: 1, 0
- Reactions with no subsystem: 1, 0

Biomass reaction Generic Human Biomass Reaction: 0.505626 alanine [cytosol] + 0.35926 arginine [cytosol] + 0.279425 asparagine [cytosol] + 0.352607 aspartate [cytosol] + 20.7045 ATP [cytosol] + 0.020401 cholesterol [cytosol] + 0.011658 CL pool [cytosol] + 0.039036 CTP [cytosol] + 0.046571 cysteine [cytosol] + 0.013183 dATP [nucleus] + 0.009442 dCTP [nucleus] + 0.009898 dGTP [nucleus] + 0.013091 dTTP [nucleus] + 0.385872 glutamate [cytosol] + 0.325996 glutamine [cytosol] + 0.538891 glycine [cytosol] + 0.036117 GTP [cytosol] + 20.6508 H2O [cytosol] + 0.126406 histidine [cytosol] + 0.286078 isoleucine [cytosol] + 0.545544 leucine [cytosol] + 0.592114 lysine [cytosol] + 0.153018 methionine [cytosol] + 0.154463 PC-LD pool [cytosol] + 0.055374 PE-LD pool [cytosol] + 0.259466 phenylalanine [cytosol] + 0.023315 PI pool [cytosol] + 0.412484 proline [cytosol] + 0.005829 PS-LD pool [cytosol] + 0.392525 serine [cytosol] + 0.017486 SM pool [cytosol] + 0.31269 threonine [cytosol] + 0.013306 tryptophan [cytosol] + 0.159671 tyrosine [cytosol] + 0.053446 UTP [cytosol] + 0.352607 valine [cytosol] + 0.002914 PG-CL pool [cytosol] => 20.6508 ADP [cytosol] + 20.6508 H+ [cytosol] + 20.6508 Pi [cytosol] + biomass [cytosol]